Selenocysteinyl-tRNA(Sec) biosynthesis in Ancylostoma duodenale

Class: Aminoacyl-tRNA biosynthesis. Proteins placed by automatic annotation (unreviewed entries).

Sub-pathway: selenocysteinyl-tRNA(Sec) from L-seryl-tRNA(Sec) (archaeal/eukaryal route)
Step 2 of 2: O-phospho-L-seryl-tRNA(Sec):L-selenocysteinyl-tRNA synthase (EC 2.9.1.2). Genes: ANCDUO_09698 (A0A0C2CT48), ANCDUO_24589 (A0A0C2FA94)
  O-phospho-L-seryl-tRNA(Sec) + selenophosphate + H2O = L-selenocysteinyl-tRNA(Sec) + 2 phosphate [RHEA:25041]
